Zymosterol biosynthesis in Geotrypetes seraphini

Class: Steroid biosynthesis. Proteins placed by automatic annotation (unreviewed entries).

Sub-pathway: zymosterol from lanosterol
Step 5 of 6: 3beta-hydroxysteroid 3-dehydrogenase (EC 1.1.1.270); 17beta-estradiol 17-dehydrogenase (EC 1.1.1.62); 3beta-(or 20alpha)-hydroxysteroid dehydrogenase (EC 1.1.1.210). Genes: HSD17B7 (A0A6P8SGB3)
  a 3beta-hydroxysteroid + NADP(+) = a 3-oxosteroid + NADPH + H(+) [RHEA:34787]
  3-dehydro-4alpha-methylzymosterol + NADPH + H(+) = 4alpha-methylzymosterol + NADP(+) [RHEA:36379]
  17beta-estradiol + NADP(+) = estrone + NADPH + H(+) [RHEA:24616]
  4alpha-methyl-5alpha-cholest-8-en-3-one + NADPH + H(+) = 4alpha-methyl-5alpha-cholest-8-en-3beta-ol + NADP(+) [RHEA:46832]
  5alpha-cholest-8-en-3-one + NADPH + H(+) = 5alpha-cholest-8-en-3beta-ol + NADP(+) [RHEA:46852]
  4alpha-methyl-5alpha-cholest-7-en-3beta-ol + NADP(+) = 4alpha-methyl-5alpha-cholest-7-en-3-one + NADPH + H(+) [RHEA:18409]
  zymosterone + NADPH + H(+) = zymosterol + NADP(+) [RHEA:33459]
  5alpha-androstane-3beta,17beta-diol + NADP(+) = 17beta-hydroxy-5alpha-androstan-3-one + NADPH + H(+) [RHEA:16297]
